Pyruvate fermentation to lactate in Caloenas nicobarica

Class: Fermentation. Proteins placed by automatic annotation (unreviewed entries).

Sub-pathway: (S)-lactate from pyruvate
Step 1 of 1: L-lactate dehydrogenase (EC 1.1.1.27). Genes: Ldha (CALNIC_R10003, A0A7K6SQU6), Ldhb (CALNIC_R03825, A0A7K6TB72)
  (S)-lactate + NAD(+) = pyruvate + NADH + H(+) [RHEA:23444]
